A KEGG organism pathway
Organism: Clostridium chauvoei (Prokaryotes > Bacteria > Clostridia > Clostridium)
The steps and any description are KEGG's general ones. This genome's genes are matched to them by orthology.

Interactions and regulation (reference wiring, genes placed by orthology)
  Key: -> activation, -| inhibition, => induced expression, =| repressed expression, --- binding, -+- dissociation, ..> indirect effect, -/- lost interaction, ... state change.
  Vancomycin is linked to BTM20_08675 [vanSB] (relation type not given)
  BTM20_08675 [vanSB] -> BTM20_11415 [vanRC] (phosphorylation)
  BTM20_11415 [vanRC] => BTM20_08425 [vanY]

Genes
  BTM20_08675: two-component sensor histidine kinase [K18345; EC 2.7.13.3]
  BTM20_11415: DNA-binding response regulator [K18349]
  BTM20_11420: D-alanine--D-alanine ligase [K01921; EC 6.3.2.4]
  BTM20_10075: alanine racemase [K01775; EC 5.1.1.1]
  BTM20_08220: UDP-N-acetylmuramoyl-tripeptide--D-alanyl-D-alanine ligase [K01929; EC 6.3.2.10]
  BTM20_08215: phospho-N-acetylmuramoyl-pentapeptide-transferase [K01000; EC 2.7.8.13]
  BTM20_04845: undecaprenyldiphospho-muramoylpentapeptide beta-N-acetylglucosaminyltransferase [K02563; EC 2.4.1.227]
  BTM20_08425: D-alanyl-D-alanine carboxypeptidase [K07260; EC 3.4.17.14]

This pathway is Vancomycin resistance - Clostridium chauvoei.
KEGG pathway cchv01502
Class: Human Diseases > Drug resistance: antimicrobial
